Receptor: rnf167
Organism: Xenopus tropicalis

Ligands in cell-cell communication lists:
- mdk (Midkine): listed by ConnectomeDB2025; inferred from the human pair; PMID 36178190
- ptn: listed by ConnectomeDB2025; inferred from the human pair; PMID 36178190
- tafa2: listed by ConnectomeDB2025; inferred from the human pair; PMID 36178190
- tafa5: listed by ConnectomeDB2025; inferred from the human pair; PMID 36178190